Organism: Strigops habroptila. Proteins placed by automatic annotation (unreviewed entries).

Member: glycogen(starch) synthase (EC 2.4.1.11). Genes: GYS1 (A0A672U840), GYS2 (A0A672UQW0)
  [(1->4)-alpha-D-glucosyl](n) + UDP-alpha-D-glucose = [(1->4)-alpha-D-glucosyl](n+1) + UDP + H(+) [RHEA:18549]
Member: UTP--glucose-1-phosphate uridylyltransferase (EC 2.7.7.9). Genes: UGP2 (A0A672UQZ7)
  alpha-D-glucose 1-phosphate + UTP + H(+) = UDP-alpha-D-glucose + diphosphate [RHEA:19889]

Pathway: glycogen biosynthesis (glycan biosynthesis) in Strigops habroptila.
